Myo-inositol degradation into D-glucuronate in Zygosaccharomyces rouxii

Class: Polyol metabolism. Proteins placed by automatic annotation (unreviewed entries).

Sub-pathway: D-glucuronate from myo-inositol
Step 1 of 1: inositol oxygenase (EC 1.13.99.1). Genes: ZYRO0G09658g (C5E044)
  myo-inositol + O2 = D-glucuronate + H2O + H(+) [RHEA:23696]
